MapMan bin: Photosynthesis > photophosphorylation > photosystem II > LHC-II complex
Species: Glycine max
Database: MapMan bin assignment (PLAZA 5.0)
Identifier: 1.1.1.1
Parent bin: Photosynthesis > photophosphorylation > photosystem II
Child terms with annotated genes: Photosynthesis > photophosphorylation > photosystem II > LHC-II complex > component LHCb1/2/3 (10); Photosynthesis > photophosphorylation > photosystem II > LHC-II complex > component LHCb4 (4); Photosynthesis > photophosphorylation > photosystem II > LHC-II complex > component LHCb5 (4); Photosynthesis > photophosphorylation > photosystem II > LHC-II complex > component LHCb6 (4); Photosynthesis > photophosphorylation > photosystem II > LHC-II complex > component LHCq (1)

Photosynthesis > photophosphorylation > photosystem II > LHC-II complex > component LHCb1/2/3 (10):
- CAB3 (chlorophyll a/b-binding protein)
- Glyma.02G080800
- LHCB1-7 (photosystem II type I chlorophyll a/b-binding protein)
- LOC100779387 (chlorophyll a-b binding protein 13, chloroplastic-like)
- LOC100790960 (chlorophyll a-b binding protein 13, chloroplastic-like)
- LOC100793702 (chlorophyll a-b binding protein 151, chloroplastic-like)
- LOC100799813 (chlorophyll a-b binding protein of LHCII type 1)
- LOC100805310 (chlorophyll a-b binding protein 3, chloroplastic-like)
- LOC100815789 (chlorophyll a-b binding protein)
- LOC547819 (chlorophyll a-b binding protein, chloroplastic)

Photosynthesis > photophosphorylation > photosystem II > LHC-II complex > component LHCb4 (4):
- LOC100785180 (chlorophyll a-b binding protein CP29.2, chloroplastic)
- LOC100785415 (chlorophyll a-b binding protein CP29.2, chloroplastic-like)
- LOC100794604 (chlorophyll a-b binding protein CP29.3, chloroplastic)
- LOC100820335 (chlorophyll a-b binding protein CP29.3, chloroplastic)

Photosynthesis > photophosphorylation > photosystem II > LHC-II complex > component LHCb5 (4):
LOC100806585 LOC100820327 LOC100817348 LOC100789786

Photosynthesis > photophosphorylation > photosystem II > LHC-II complex > component LHCb6 (4):
- Glyma.05G119000
- LOC100500118 (light harvesting complex photosystem II subunit 6)
- LOC100527463 (light harvesting complex photosystem II subunit)
- LOC100783223 (chlorophyll a-b binding protein CP24 10A, chloroplastic)

Photosynthesis > photophosphorylation > photosystem II > LHC-II complex > component LHCq (1):
LOC100786260
